Glycogen biosynthesis in Dictyostelium purpureum

Class: Glycan biosynthesis. Proteins placed by automatic annotation (unreviewed entries).

Member: glycogen(starch) synthase (EC 2.4.1.11). Genes: DICPUDRAFT_148003 (F0ZA00)
  [(1->4)-alpha-D-glucosyl](n) + UDP-alpha-D-glucose = [(1->4)-alpha-D-glucosyl](n+1) + UDP + H(+) [RHEA:18549]
